Organism: Hordeum vulgare
Source: MapMan bin assignment (PLAZA 5.0)

Genes assigned to this bin (1):
- Horvu_MOREX_4H01G330200

MapMan bin: External stimuli response > light > red/far red light > PHY-A translocation regulator (FHY1/FHL)
Identifier: 26.1.1.2
Parent bin: External stimuli response > light > red/far red light
